Phosphatidylglycerol biosynthesis in Candidatus Phycorickettsia trachydisci

Class: Phospholipid metabolism. Proteins placed by automatic annotation (unreviewed entries).

Sub-pathway: phosphatidylglycerol from CDP-diacylglycerol
Step 2 of 2: phosphatidylglycerophosphatase (EC 3.1.3.27). Genes: phytr_760 (A0A2P1P6Z4)
  a 1,2-diacyl-sn-glycero-3-phospho-(1'-sn-glycero-3'-phosphate) + H2O = a 1,2-diacyl-sn-glycero-3-phospho-(1'-sn-glycerol) + phosphate [RHEA:33751]
